Organism: Setaria italica
Source: MapMan bin assignment (PLAZA 5.0)

Genes assigned to this bin (1):
- Seita.8G121500

MapMan bin: Cell cycle organisation > DNA replication > preinitiation > MCM replicative DNA helicase complex > component MCM2
Identifier: 13.2.1.2.1
Parent bin: Cell cycle organisation > DNA replication > preinitiation > MCM replicative DNA helicase complex
